Target: Spred2
Organism: Mus musculus (translated from human by orthology)
Evidence: text mining, prediction, high-throughput screens or automatic expansion of pathway diagrams; not curated as such by hand
Identifier: Q924S7
Protein name: Sprouty-related, EVH1 domain-containing protein 2

Text-mined or predicted regulation:
- Ar (Androgen receptor) regulates transcription of Spred2 [HTRIdb, ReMap, DoRothEA confidence D; PMID 20610535]
- E2f4 (Transcription factor E2F4) regulates transcription of Spred2 [HTRIdb, PAZAR, DoRothEA confidence D; PMID 17531812]
- Transcription factors without a cited paper, each regulates transcription of Spred2: Arid3a, Atf7, Batf, Bcl11a, Bcl6, Cdx2, Cebpb, Cebpd, Creb1, Crem, Ebf1, Elf1, Esrra, Etv1, Etv6, Fli1, Foxm1, Foxo1, Foxp2, Gabpa, Gata1, Gata6, Gm28047, Hbp1, Hhex, Hmbox1, Hnf4g, Ikzf1, Irf4, Klf9, Max, Maz, Mbd1, Mef2a, Meis1, Mnt, Myb, Mybl2, Myc, Myod1, Nfic, Nfkb1, Nfkb2, Nr1h2, Nr2f2, Nr3c1, Pax5, Pax8, Pbx2, Pgr, Pou5f1, Rara, Rbpj, Runx2, Runx3, Rxra, Smad3, Sox6, Sp1, Spib, Srf, Tal1, Tbp, Tbx21, Tcf12, Tcf7, Tcf7l2, Terf2, Tfap4, Vdr, Yy1, Zeb2, Zfp217, Zfp384, Znf318, Znf740, Znf750, Zzz3 [ReMap, DoRothEA confidence D]; Atf3, Junb, Pknox1, Prox1 [JASPAR, ReMap, DoRothEA confidence C]; Cebpa, Ctcf, E2f1, Gata2, Mitf, Prdm14, Stat1, Znf263 [PAZAR, DoRothEA confidence D]; Egr1, Esr1, Gata3, Hnf4a, Runx1, Spi1, Tfap2c [PAZAR, ReMap, DoRothEA confidence B]; Elf3, Erg, Fosl1, Meis2, Tcf3 [HOCOMOCO, ReMap, DoRothEA confidence C]; Ets1 [ARACNe-GTEx, PAZAR, ReMap, DoRothEA confidence B]; Etv4, Tcf4 [ARACNe-GTEx, ReMap, DoRothEA confidence C]; Fos [ENCODE-proximal, PAZAR, DoRothEA confidence D]; Fosl2 [HOCOMOCO, JASPAR, ReMap, DoRothEA confidence C]; Foxa1 [ENCODE-proximal, PAZAR, ReMap, DoRothEA confidence B]; Foxa2 [ENCODE-proximal, ReMap, DoRothEA confidence D]; Foxp1 [JASPAR, PAZAR, DoRothEA confidence C]; Jun [ENCODE-proximal, HOCOMOCO, ReMap, DoRothEA confidence C]; Jund [ENCODE-proximal, HOCOMOCO, JASPAR, ReMap, DoRothEA confidence C]